Entner-Doudoroff pathway in Gluconobacter roseus NBRC 3990

Class: Carbohydrate metabolism. Proteins placed by automatic annotation (unreviewed entries).

Member: phosphogluconate dehydratase (EC 4.2.1.12). Genes: edd (GRO01_22090, A0A4Y3M7X3)
  6-phospho-D-gluconate = 2-dehydro-3-deoxy-6-phospho-D-gluconate + H2O [RHEA:17277]
